# RNA polymerase - Legionella micdadei
KEGG pathway tmc03020
Organism: Legionella micdadei (Prokaryotes > Bacteria > other Gammaproteobacteria > Legionella)
Genes are placed on KEGG's reference pathway by orthology. The organism may not use every step.
Class: Genetic Information Processing > Transcription

Genes:
  rpoB (LMI_0429): DNA-directed RNA polymerase subunit beta [K03043; EC 2.7.7.6]
  rpoC (LMI_0430): DNA-directed RNA polymerase subunit beta' [K03046; EC 2.7.7.6]
  rpoA (LMI_0460): DNA-directed RNA polymerase subunit alpha [K03040; EC 2.7.7.6]
  rpoZ (LMI_2641): DNA-directed RNA polymerase subunit omega [K03060; EC 2.7.7.6]
